Carbapenem biosynthesis - Stenotrophomonas geniculata
KEGG pathway sgen00332
Organism: Stenotrophomonas geniculata (Prokaryotes > Bacteria > other Gammaproteobacteria > Stenotrophomonas)
Derived from the reference map by orthology, which does not show that the pathway is active here.
Class: Metabolism > Biosynthesis of other secondary metabolites

Reactions:
  L-Glutamate => L-Glutamyl 5-phosphate. ATP + L-Glutamate <=> ADP + L-Glutamyl 5-phosphate (R00239, EC 2.7.2.11). Catalysed by glutamate 5-kinase: proB (RKE57_14235).
  L-Glutamyl 5-phosphate => L-Glutamate 5-semialdehyde. L-Glutamate 5-semialdehyde + Orthophosphate + NADP+ <=> L-Glutamyl 5-phosphate + NADPH + H+ (R03313, EC 1.2.1.41). Catalysed by glutamate-5-semialdehyde dehydrogenase: RKE57_14230.
